Organism: Homo sapiens

Components:
ADGRL2 (Adhesion G protein-coupled receptor L2, UniProt O95490)
RADIL (Ras-associating and dilute domain-containing protein, UniProt Q96JH8)
ADGRL3 (Adhesion G protein-coupled receptor L3, UniProt Q9HAR2)
FLRT3 (Leucine-rich repeat transmembrane protein FLRT3, UniProt Q9NZU0)
FLRT1 (Leucine-rich repeat transmembrane protein FLRT1, UniProt Q9NZU1)

hu.MAP: huMAP3_01059.1
Evidence: machine learning method evidence used in automatic assertion (ECO:0008004)

Complex: Predicted complex ADGRL2-ADGRL3-FLRT1-FLRT3 and others
Complex Portal accession: CPX-21537